Valine, leucine, and isoleucine metabolism in Hafnia alvei BIDMC 31
Subsystem of AGORA2 Hafnia alvei BIDMC 31, a genome-scale metabolic model of Hafnia alvei BIDMC 31, version 2.01. It holds 32 reactions and 35 genes.
Reactions are grouped by the subsystem they have in other AGORA2 strains.

reaction | equation | compartment | EC | gene rule | PMID
(R)-2,3-Dihydroxy-3-methylpentanoate:NADP+ oxidoreductase | (R)-2,3-Dihydroxy-3-methylpentanoate + NADP+ <=> (R)-3-Hydroxy-3-methyl-2-oxopentanoate + H+ + NADPH | cytoplasm | 1.1.1.86 | g.209992.CDS.4103 or g.209992.CDS.4103 | -
(S)-2-Aceto-2-hydroxybutanoate isomerase | (S)-2-Aceto-2-hydroxybutanoate <=> (R)-3-Hydroxy-3-methyl-2-oxopentanoate | cytoplasm | 1.1.1.86, 5.4.99.3 | g.209992.CDS.4103 or g.209992.CDS.4103 | -
acyl-CoA dehydrogenase (Isobutiryl-CoA) | 2 isobutyryl-CoA(4-) + O2 => 2 2-Methylprop-2-enoyl-CoA + 2 H2O | cytoplasm | 1.3.8.1 | g.209992.CDS.568 or g.209992.CDS.2345 | -
dihydroxy-acid dehydratase (2,3-dihydroxy-3-methylbutanoate) | (R)-2,3-Dihydroxy-3-methylbutanoate => 3-methyl-2-oxobutanoate + H2O | cytoplasm | 4.2.1.9 | g.209992.CDS.4508 | -
3-methyl-2-oxobutanoate synthase | 3-Carboxy-3-hydroxy-4-methylpentanoate + CoA + H+ <=> 3-methyl-2-oxobutanoate + Acetyl-CoA + H2O | cytoplasm | 2.3.3.13, 4.1.3.12 | g.209992.CDS.561 or g.209992.CDS.3035 | -
Valine Transaminase | 2-Oxoglutarate + L-valine <=> 3-methyl-2-oxobutanoate + L-glutamate | cytoplasm | 2.6.1.42, 2.6.1.6 | g.209992.CDS.4488 | -
Valine-pyruvate aminotransferase, reversible | Pyruvate + L-valine <=> 3-methyl-2-oxobutanoate + L-alanine | cytoplasm | 2.6.1.66 | g.209992.CDS.4991 | -
Isoleucine Transaminase | 2-Oxoglutarate + L-isoleucine <=> 3-methyl-2-oxopentanoate + L-glutamate | cytoplasm | 2.6.1.42 | g.209992.CDS.4488 | -
2-oxoisovalerate dehydrogenase (acylating; 3-methyl-2-oxopentanoate) | 3-methyl-2-oxopentanoate + CoA + NAD+ => 2-methylbutanoyl-CoA(4-) + CO2 + NADH | cytoplasm | 1.2.1.25 | - | -
(S)-2-methylbutanoyl-CoA:oxygen 2,3-oxidoreductase | 2 2-methylbutanoyl-CoA(4-) + O2 => 2 2-methylcrotonoyl-CoA(4-) + 2 H2O | cytoplasm | 1.3.8.1 | g.209992.CDS.568 or g.209992.CDS.2345 | -
Leucine Transaminase | 2-Oxoglutarate + L-leucine <=> 4-methyl-2-oxopentanoate + L-glutamate | cytoplasm | 2.6.1.42, 2.6.1.6, 2.6.1.67 | g.209992.CDS.4488 | -
2-oxoisovalerate dehydrogenase (acylating; 4-methyl-2-oxopentaoate) | 4-methyl-2-oxopentanoate + CoA + NAD+ <=> CO2 + Isovaleryl-CoA + NADH | cytoplasm | 1.2.1.25 | - | -
Dihydroxy-acid dehydratase (2,3-dihydroxy-3-methylpentanoate) | (R)-2,3-Dihydroxy-3-methylpentanoate => 3-methyl-2-oxopentanoate + H2O | cytoplasm | 4.2.1.9 | g.209992.CDS.4508 | -
3 hydroxyisobutyrate dehydrogenase | 3-hydroxy-2-methylpropanoate + NAD+ => 2-methyl-3-oxopropanoate + H+ + NADH | cytoplasm | 1.1.1.31 | g.209992.CDS.4618 or g.209992.CDS.2668 or g.209992.CDS.2798 | -
methylmalonate-semialdehyde dehydrogenase | 2-methyl-3-oxopropanoate + CoA + NAD+ => CO2 + NADH + Propanoyl-CoA | cytoplasm | 1.2.1.27 | g.209992.CDS.4403 | -
3-isopropylmalate dehydrogenase (EC 1.1.1.85) | 3-Carboxy-2-hydroxy-4-methylpentanoate + NAD+ <=> 3-Carboxy-4-methyl-2-oxopentanoate + H+ + NADH | cytoplasm | 1.1.1.85 | g.209992.CDS.4516 or g.209992.CDS.965 or g.209992.CDS.965 or g.209992.CDS.4516 | -
2-Oxo-4-methyl-3-carboxypentanoate decarboxylation | 3-Carboxy-4-methyl-2-oxopentanoate + H+ => 4-methyl-2-oxopentanoate + CO2 | cytoplasm | 1.1.1.85 | g.209992.CDS.4516 or g.209992.CDS.965 | -
3-isopropylmalate dehydratase | 3-Carboxy-2-hydroxy-4-methylpentanoate <=> 2-Isopropylmaleate + H2O | cytoplasm | 4.2.1.33 | g.209992.CDS.34 or g.209992.CDS.846 or (g.209992.CDS.846 and g.209992.CDS.34) | -
2-isopropylmalate hydratase | 2-Isopropylmaleate + H2O <=> 3-Carboxy-3-hydroxy-4-methylpentanoate | cytoplasm | 4.2.1.33 | g.209992.CDS.34 or g.209992.CDS.846 or (g.209992.CDS.34 and g.209992.CDS.846) | -
ketol-acid reductoisomerase (2,3-dihydroxy-3-methylbutanoate) | (R)-2,3-Dihydroxy-3-methylbutanoate + NADP+ <=> (S)-2-Acetolactate + H+ + NADPH | cytoplasm | 1.1.1.86 | g.209992.CDS.4103 or g.209992.CDS.4103 | -
2-Acetolactate pyruvate-lyase (carboxylating) | (S)-2-Acetolactate + Thiamine diphosphate <=> Hydroxy ethyl Thiamin diphosphate + Pyruvate | cytoplasm | 2.2.1.6 | ((g.209992.CDS.149 or g.209992.CDS.4729 or g.209992.CDS.4274) and (g.209992.CDS.4039 or g.209992.CDS.54 or g.209992.CDS.4095)) or g.209992.CDS.2021 | -
(S)-2-Aceto-2-hydroxybutanoate pyruvate-lyase (carboxylating) | 2-Oxobutanoate + Hydroxy ethyl Thiamin diphosphate <=> (S)-2-Aceto-2-hydroxybutanoate + Thiamine diphosphate | cytoplasm | 2.2.1.6 | (g.209992.CDS.4729 or g.209992.CDS.149 or g.209992.CDS.4274) and (g.209992.CDS.54 or g.209992.CDS.4095 or g.209992.CDS.4039) | -
pyruvatethiamin diphosphate acetaldehydetransferase | H+ + Pyruvate + Thiamine diphosphate => CO2 + Hydroxy ethyl Thiamin diphosphate | cytoplasm | 2.2.1.6 | g.209992.CDS.2088 or ((g.209992.CDS.4274 or g.209992.CDS.4729 or g.209992.CDS.149) and (g.209992.CDS.4039 or g.209992.CDS.54 or g.209992.CDS.4095)) or g.209992.CDS.2021 or g.209992.CDS.88 or g.209992.CDS.2088 | -
Lipoamide synthase | S-Acetyldihydrolipoamide + Thiamine diphosphate => Hydroxy ethyl Thiamin diphosphate + lipoamide | cytoplasm | 1.2.4.1 | g.209992.CDS.88 | -
(S)-2-Acetolactate isomerase | (S)-2-Acetolactate <=> 2-Oxo-3-hydroxyisovalerate | cytoplasm | 5.4.99.3, 1.1.1.86 | g.209992.CDS.4103 | -
ketol-acid reductoisomerase (2,3-dihydroxy-3-methylbutanoate) | (R)-2,3-Dihydroxy-3-methylbutanoate + NADP+ <=> 2-Oxo-3-hydroxyisovalerate + H+ + NADPH | cytoplasm | 1.1.1.86 | g.209992.CDS.4103 or g.209992.CDS.4103 | -
2-Methylacetyl-CoA thiolase | 2-methylacetoacetyl-CoA(4-) + CoA => Acetyl-CoA + Propanoyl-CoA | cytoplasm | 2.3.1.16 | g.209992.CDS.2581 or g.209992.CDS.4699 or g.209992.CDS.2107 or g.209992.CDS.3003 or g.209992.CDS.1334 | -
Methylcrotonyl-CoA carboxylase | 3-methylbut-2-enoyl-CoA(4-) + ATP + Bicarbonate <=> trans-3-methylglutaconyl-CoA(5-) + ADP + H+ + phosphate | cytoplasm | 6.4.1.4 | g.209992.CDS.3762 | -
Methylmalonyl Coenzyme A Decarboxylase | H+ + (S)-methylmalonyl-CoA(5-) => CO2 + Propanoyl-CoA | cytoplasm | 4.1.1.9 | g.209992.CDS.3120 | -
methylmalonate-semialdehyde dehydrogenase (propanol) | CoA + NAD+ + Propanal => H+ + NADH + Propanoyl-CoA | cytoplasm | 1.2.1.27 | g.209992.CDS.3091 | -
methylmalonate-semialdehyde dehydrogenase (malonic semialdehyde) | CoA + 3-oxopropanoate + NAD+ => Acetyl-CoA + CO2 + NADH | cytoplasm | 1.2.1.27 | g.209992.CDS.4403 | -
3-oxoacid CoA-transferase (Succinyl-CoA: acetoacetate) | Acetoacetate + Succinyl-CoA => Acetoacetyl-CoA + Succinate | cytoplasm | 2.8.3.5 | g.209992.CDS.2116 or g.209992.CDS.2407 | -